MapMan bin: Coenzyme metabolism > iron-sulfur cluster assembly machinery > plastidial SUF system
Species: Manihot esculenta
Database: MapMan bin assignment (MapMan store resource 540)
Identifier: 7.11.1
Parent bin: Coenzyme metabolism > iron-sulfur cluster assembly machinery
Child terms with annotated genes: Coenzyme metabolism > iron-sulfur cluster assembly machinery > plastidial SUF system > assembly phase (12); Coenzyme metabolism > iron-sulfur cluster assembly machinery > plastidial SUF system > transfer phase (6); Coenzyme metabolism > iron-sulfur cluster assembly machinery > plastidial SUF system > export machinery (1)

Coenzyme metabolism > iron-sulfur cluster assembly machinery > plastidial SUF system > assembly phase (12):
- LOC110599926 (quinolinate synthase, chloroplastic)
- LOC110603654 (UPF0051 protein ABCI8, chloroplastic)
- LOC110609548 (cysteine desulfurase 1, chloroplastic)
- LOC110610458 (protein BOLA1, chloroplastic)
- LOC110614018 (uncharacterized monothiol glutaredoxin ycf64-like)
- LOC110615298 (sufE-like protein 1, chloroplastic/mitochondrial)
- LOC110617622 (quinolinate synthase, chloroplastic)
- LOC110619410 (ABC transporter I family member 6, chloroplastic)
- LOC110621755 (bifunctional monothiol glutaredoxin-S16, chloroplastic)
- LOC110628347 (sufE-like protein 2, chloroplastic)
- LOC110630380 (sufE-like protein 2, chloroplastic)
- manes.s086500

Coenzyme metabolism > iron-sulfur cluster assembly machinery > plastidial SUF system > transfer phase (6):
manes.14g156700, LOC110604257, manes.13g071100, LOC110603000, LOC110619832, LOC110616267

Coenzyme metabolism > iron-sulfur cluster assembly machinery > plastidial SUF system > export machinery (1):
- LOC110630924 (CDGSH iron-sulfur domain-containing protein NEET)
